EMBL GEMs Marichromatium purpuratum 984: Reactions with no subsystem
Organism: Marichromatium purpuratum 984
10 reactions and 9 genes.

1. Alcohol dehydrogenase (ethanol, NADP), EC 1.1.1.71
   Acetaldehyde + H+ + Nicotinamide adenine dinucleotide phosphate - reduced → Ethanol + Nicotinamide adenine dinucleotide phosphate  (cytosol)
   Genes: WP_005222751.1

2. Arsenate reductase (thioredoxin), EC 1.20.4.4
   Arsenate + Reduced thioredoxin → Arsenite + H2O + Oxidized thioredoxin  (cytosol)
   Genes: WP_005224246.1

3. CYSS2, EC 2.5.1.47
   O-Acetyl-L-serine + Thiosulfate → Acetate + S-Sulfo-L-cysteine  (cytosol)
   Genes: WP_005223601.1

4. SCYSSL
   2 Reduced glutathione + S-Sulfo-L-cysteine ⇌ L-Cysteine + Oxidized glutathione + H+ + Sulfite  (cytosol)

5. Biomass reaction
   0.000215957 10-Formyltetrahydrofolate + 0.497466 L-Alanine + 0.000215957 S-Adenosyl-L-methionine + 0.286451 L-Arginine + 0.233442 L-Asparagine + 0.233442 L-Aspartate + 52.4155 ATP + 0.00504062 Calcium + 0.00504062 Chloride + 0.000557809 Coenzyme A + 9.68419e-05 Co2+ + 0.129292 CTP + 0.000686609 Cu2+ + 0.0886878 L-Cysteine + 0.0253397 DATP + 0.0261638 DCTP + 0.0261638 DGTP + 0.0253397 DTTP + 0.000215957 Flavin adenine dinucleotide oxidized + 0.00650293 Fe2+ + 0.00756142 Fe3+ + 0.254849 L-Glutamine + 0.254849 L-Glutamate + 0.59329 Glycine + 0.208303 GTP + 47.0666 H2O + 0.0917461 L-Histidine + 0.281354 L-Isoleucine + 0.189029 Potassium + 0.436303 L-Leucine + 0.332324 L-Lysine + 0.148832 L-Methionine + 0.00840103 Magnesium + 0.000215957 5,10-Methylenetetrahydrofolate + 0.000669178 Mn2+ + 9.68419e-05 Menaquinol 8 + 0.00177318 Nicotinamide adenine dinucleotide + 0.000432883 Nicotinamide adenine dinucleotide phosphate + 0.179414 L-Phenylalanine + 0.214074 L-Proline + 0.000215957 Pyridoxal 5'-phosphate + 0.000215957 Riboflavin + 0.208977 L-Serine + 0.004201 Sulfate + 0.000215957 5,6,7,8-Tetrahydrofolate + 0.000215957 Thiamine diphosphate + 0.245675 L-Threonine + 0.0550478 L-Tryptophan + 0.133541 L-Tyrosine + 0.0968419 Undecaprenyl-diphospho-N-acetylmuramoyl-(N-acetylglucosamine)-L-ala-D-glu-meso-2,6-diaminopimeloyl-D-ala-D-ala + 0.139553 UTP + 0.409798 L-Valine + 0.000330231 Zinc → 52.2462 ADP + 52.2462 H+ + 52.242 Phosphate + 0.749462 Diphosphate  (cytosol)

6. Flavodoxin reductase (NADPH), EC 1.19.1.1, 1.19.1.
   H+ + Nicotinamide adenine dinucleotide phosphate - reduced + Flavodoxin (oxidized) - obsolete → Nicotinamide adenine dinucleotide phosphate + Flavodoxin (reduced) - obsolete  (cytosol)
   Genes: WP_005222865.1 and WP_005223198.1

7. Glutaredoxin reductase, EC 1.8.4.2
   Glutaredoxin (oxidized) + 2 Reduced glutathione → Glutaredoxin (reduced) + Oxidized glutathione  (cytosol)
   Genes: WP_005223314.1 or WP_005224048.1

8. Phosphoglycerate mutase, EC 5.4.2.12
   3-Phospho-D-glycerate ⇌ D-Glycerate 2-phosphate  (cytosol)
   Genes: WP_005223608.1

9. Pyruvate synthase
   Coenzyme A + Pyruvate + Ferredoxin (oxidized form 4:2) ⇌ Acetyl-CoA + CO2 + H+ + Ferredoxin (reduced form 4:2)  (cytosol)
   Genes: WP_005223345.1

10. Hydroxymethylglutaryl CoA synthase (ir), EC 2.3.3.10
   Acetoacetyl-CoA + Acetyl-CoA + H2O → Coenzyme A + H+ + Hydroxymethylglutaryl CoA  (cytosol)

Genes: WP_005222751.1, WP_005224246.1, WP_005223601.1, WP_005222865.1, WP_005223198.1, WP_005223314.1, WP_005224048.1, WP_005223608.1, WP_005223345.1